MapMan bin: Coenzyme metabolism > prenylquinone biosynthesis > plastoquinone biosynthesis > homogentisate solanesyltransferase (HST)
Species: Miscanthus sinensis
Database: MapMan bin assignment (PLAZA 5.0)
Identifier: 7.8.4.1
Parent bin: Coenzyme metabolism > prenylquinone biosynthesis > plastoquinone biosynthesis

Genes assigned to this bin (2):
- Misin03G315000
- Misin04G345300
